Aminoacyl-tRNA biosynthesis - Aneurinibacillus sp. XH2
KEGG pathway anx00970
Organism: Aneurinibacillus sp. XH2 (Prokaryotes > Bacteria > Bacilli > Aneurinibacillus)
The steps and any description are KEGG's general ones. This genome's genes are matched to them by orthology.
Class: Genetic Information Processing > Translation

Reactions:
  L-Tyrosine => L-Tyrosyl-tRNA(Tyr). ATP + L-Tyrosine + tRNA(Tyr) <=> AMP + Diphosphate + L-Tyrosyl-tRNA(Tyr) (R02918, EC 6.1.1.1). Catalysed by tyrosyl-tRNA synthetase: ACH33_13795.
  L-Alanine => L-Alanyl-tRNA. ATP + L-Alanine + tRNA(Ala) <=> AMP + Diphosphate + L-Alanyl-tRNA (R03038, EC 6.1.1.7). Catalysed by alanyl-tRNA synthetase: alaS (ACH33_04480).
  L-Arginine => L-Arginyl-tRNA(Arg). ATP + L-Arginine + tRNA(Arg) <=> AMP + Diphosphate + L-Arginyl-tRNA(Arg) (R03646, EC 6.1.1.19). Catalysed by arginyl-tRNA synthetase: argS (ACH33_01190).
  L-Asparaginyl-tRNA(Asn) => L-Aspartyl-tRNA(Asn). L-Asparaginyl-tRNA(Asn) + L-Glutamate + Orthophosphate + ADP <=> L-Aspartyl-tRNA(Asn) + L-Glutamine + ATP + H2O (R04212, EC 6.3.5.6). Catalysed by aspartyl-tRNA(Asn)/glutamyl-tRNA(Gln) amidotransferase subunit A: gatA (ACH33_16160); aspartyl-tRNA(Asn)/glutamyl-tRNA(Gln) amidotransferase subunit B: ACH33_16155; aspartyl-tRNA(Asn)/glutamyl-tRNA(Gln) amidotransferase subunit C: ACH33_16165.
  L-Cysteine => L-Cysteinyl-tRNA(Cys). ATP + L-Cysteine + tRNA(Cys) <=> AMP + Diphosphate + L-Cysteinyl-tRNA(Cys) (R03650, EC 6.1.1.16). Catalysed by cysteinyl-tRNA synthetase: ACH33_17960.
  L-Glutamate => L-Glutamyl-tRNA(Gln). ATP + L-Glutamate + tRNA(Gln) <=> AMP + Diphosphate + L-Glutamyl-tRNA(Gln) (R03651, EC 6.1.1.24). Catalysed by nondiscriminating glutamyl-tRNA synthetase: ACH33_17970.
  L-Glutamine => Glutaminyl-tRNA. ATP + L-Glutamine + tRNA(Gln) <=> AMP + Diphosphate + Glutaminyl-tRNA (R03652, EC 6.1.1.18). Catalysed by glutaminyl-tRNA synthetase: ACH33_00650.
  Glutaminyl-tRNA => L-Glutamyl-tRNA(Gln). Glutaminyl-tRNA + L-Glutamate + Orthophosphate + ADP <=> L-Glutamyl-tRNA(Gln) + L-Glutamine + ATP + H2O (R03905, EC 6.3.5.7). Catalysed by aspartyl-tRNA(Asn)/glutamyl-tRNA(Gln) amidotransferase subunit A: gatA; aspartyl-tRNA(Asn)/glutamyl-tRNA(Gln) amidotransferase subunit B: ACH33_16155; aspartyl-tRNA(Asn)/glutamyl-tRNA(Gln) amidotransferase subunit C: ACH33_16165.
  Glycine => Glycyl-tRNA(Gly). ATP + Glycine + tRNA(Gly) <=> AMP + Diphosphate + Glycyl-tRNA(Gly) (R03654, EC 6.1.1.14). Catalysed by glycyl-tRNA synthetase alpha chain: ACH33_05515; glycyl-tRNA synthetase beta chain: ACH33_05520.
  L-Histidine => L-Histidyl-tRNA(His). ATP + L-Histidine + tRNA(His) <=> AMP + Diphosphate + L-Histidyl-tRNA(His) (R03655, EC 6.1.1.21). Catalysed by histidyl-tRNA synthetase: ACH33_04410.
  L-Isoleucine => L-Isoleucyl-tRNA(Ile). ATP + L-Isoleucine + tRNA(Ile) <=> AMP + Diphosphate + L-Isoleucyl-tRNA(Ile) (R03656, EC 6.1.1.5). Catalysed by isoleucyl-tRNA synthetase: ileS (ACH33_06825).
  L-Leucine => L-Leucyl-tRNA. ATP + L-Leucine + tRNA(Leu) <=> AMP + Diphosphate + L-Leucyl-tRNA (R03657, EC 6.1.1.4). Catalysed by leucyl-tRNA synthetase: leuS (ACH33_05195).
  L-Methionine => L-Methionyl-tRNA. ATP + L-Methionine + tRNA(Met) <=> AMP + Diphosphate + L-Methionyl-tRNA (R03659, EC 6.1.1.10). Catalysed by methionyl-tRNA synthetase: ACH33_18320.
  L-Methionyl-tRNA + 10-Formyltetrahydrofolate <=> Tetrahydrofolate + N-Formylmethionyl-tRNA (R03940, EC 2.1.2.9). Catalysed by methionyl-tRNA formyltransferase: ACH33_06940.
  L-Phenylalanine => L-Phenylalanyl-tRNA(Phe). ATP + L-Phenylalanine + tRNA(Phe) <=> AMP + Diphosphate + L-Phenylalanyl-tRNA(Phe) (R03660, EC 6.1.1.20). Catalysed by phenylalanyl-tRNA synthetase alpha chain: pheS (ACH33_03620); phenylalanyl-tRNA synthetase beta chain: ACH33_03625.
  L-Proline => L-Prolyl-tRNA(Pro). ATP + L-Proline + tRNA(Pro) <=> AMP + Diphosphate + L-Prolyl-tRNA(Pro) (R03661, EC 6.1.1.15). Catalysed by prolyl-tRNA synthetase: ACH33_07450.
  L-Serine => L-Seryl-tRNA(Ser). ATP + L-Serine + tRNA(Ser) <=> AMP + Diphosphate + L-Seryl-tRNA(Ser) (R03662, EC 6.1.1.11). Catalysed by seryl-tRNA synthetase: ACH33_00325.
  L-Threonine => L-Threonyl-tRNA(Thr). ATP + L-Threonine + tRNA(Thr) <=> AMP + Diphosphate + L-Threonyl-tRNA(Thr) (R03663, EC 6.1.1.3). Catalysed by threonyl-tRNA synthetase: ACH33_14630.
  L-Tryptophan => L-Tryptophanyl-tRNA(Trp). ATP + L-Tryptophan + tRNA(Trp) <=> AMP + Diphosphate + L-Tryptophanyl-tRNA(Trp) (R03664, EC 6.1.1.2). Catalysed by tryptophanyl-tRNA synthetase: ACH33_02760.
  L-Valine => L-Valyl-tRNA(Val). ATP + L-Valine + tRNA(Val) <=> AMP + Diphosphate + L-Valyl-tRNA(Val) (R03665, EC 6.1.1.9). Catalysed by valyl-tRNA synthetase: valS (ACH33_04055).
  L-Aspartate => L-Aspartyl-tRNA(Asp). tRNA(Asp) + L-Aspartate + ATP <=> L-Aspartyl-tRNA(Asp) + Diphosphate + AMP (R05577, EC 6.1.1.12). Catalysed by aspartyl-tRNA synthetase: ACH33_04415.
  L-Glutamate => L-Glutamyl-tRNA(Glu). tRNA(Glu) + L-Glutamate + ATP <=> L-Glutamyl-tRNA(Glu) + Diphosphate + AMP (R05578, EC 6.1.1.24). Catalysed by nondiscriminating glutamyl-tRNA synthetase: ACH33_17970.
  L-Serine => L-Seryl-tRNA(Sec). ATP + L-Serine + tRNA(Sec) <=> AMP + Diphosphate + L-Seryl-tRNA(Sec) (R08218, EC 6.1.1.11). Catalysed by seryl-tRNA synthetase: ACH33_00325.

Other genes on the map:
  ACH33_14030: tRNA-Ala [K14218]
  ACH33_15330: tRNA-Ala [K14218]
  ACH33_16535: tRNA-Ala [K14218]
  ACH33_17170: tRNA-Ala [K14218]
  ACH33_18395: tRNA-Ala [K14218]
  ACH33_15290: tRNA-Ala [K14218]
  ACH33_17445: tRNA-Ala [K14218]
  ACH33_16460: tRNA-Arg [K14219]
  ACH33_17195: tRNA-Arg [K14219]
  ACH33_13395: tRNA-Arg [K14219]
  ACH33_13985: tRNA-Arg [K14219]
  ACH33_15315: tRNA-Arg [K14219]
  ACH33_00315: tRNA-Arg [K14219]
  ACH33_00860: tRNA-Arg [K14219]
  ACH33_17380: tRNA-Arg [K14219]
  ACH33_05635: tRNA-Asn [K14220]
  ACH33_14015: tRNA-Asn [K14220]
  ACH33_16520: tRNA-Asn [K14220]
  ACH33_17250: tRNA-Asn [K14220]
  ACH33_17430: tRNA-Asn [K14220]
  ACH33_17405: tRNA-Asp [K14221]
  ACH33_13995: tRNA-Asp [K14221]
  ACH33_16500: tRNA-Asp [K14221]
  ACH33_15255: tRNA-Asp [K14221]
  ACH33_17230: tRNA-Asp [K14221]
  ACH33_05650: tRNA-Cys [K14222]
  ACH33_15215: tRNA-Cys [K14222]
  ACH33_09755: tRNA-Cys [K14222]
  ACH33_17215: tRNA-Gln [K14223]
  ACH33_15225: tRNA-Gln [K14223]
  ACH33_16480: tRNA-Gln [K14223]
  ACH33_17400: tRNA-Gln [K14223]
  ACH33_17245: tRNA-Glu [K14224]
  ACH33_17420: tRNA-Glu [K14224]
  ACH33_14010: tRNA-Glu [K14224]
  ACH33_17820: tRNA-Glu [K14224]
  ACH33_15270: tRNA-Glu [K14224]
  ACH33_16515: tRNA-Glu [K14224]
  ACH33_00855: tRNA-Gly [K14225]
  ACH33_15200: tRNA-Gly [K14225]
  ACH33_17385: tRNA-Gly [K14225]
  ACH33_15220: tRNA-Gly [K14225]
  ACH33_16465: tRNA-Gly [K14225]
  ACH33_17205: tRNA-Gly [K14225]
  ACH33_13990: tRNA-Gly [K14225]
  ACH33_17370: tRNA-Gly [K14225]
  ACH33_00880: tRNA-His [K14226]
  ACH33_13960: tRNA-His [K14226]
  ACH33_15230: tRNA-His [K14226]
  ACH33_17185: tRNA-Ile [K14227]
  ACH33_17450: tRNA-Ile [K14227]
  ACH33_17805: tRNA-Ile [K14227]
  ACH33_00890: tRNA-Ile [K14227]
  ACH33_17175: tRNA-Ile [K14227]
  ACH33_00850: tRNA-Leu [K14228]
  ACH33_05655: tRNA-Leu [K14228]
  ACH33_13385: tRNA-Leu [K14228]
  ACH33_15205: tRNA-Leu [K14228]
  ACH33_16470: tRNA-Leu [K14228]
  ACH33_17200: tRNA-Leu [K14228]
  ACH33_15210: tRNA-Leu [K14228]
  ACH33_15310: tRNA-Leu [K14228]
  ACH33_16455: tRNA-Leu [K14228]
  ACH33_17390: tRNA-Leu [K14228]
  ACH33_00845: tRNA-Lys [K14229]
  ACH33_13390: tRNA-Lys [K14229]
  ACH33_16475: tRNA-Lys [K14229]
  ACH33_17210: tRNA-Lys [K14229]
  ACH33_17395: tRNA-Lys [K14229]
  ACH33_00870: tRNA-Met [K14230]
  ACH33_05640: tRNA-Met [K14230]
  ACH33_13955: tRNA-Met [K14230]
  ACH33_15260: tRNA-Met [K14230]
  ACH33_17825: tRNA-Met [K14230]
  ACH33_13245: tRNA-Met [K14230]
  ACH33_13975: tRNA-Met [K14230]
  ACH33_17410: tRNA-Met [K14230]
  ACH33_15250: tRNA-Phe [K14231]
  ACH33_17225: tRNA-Phe [K14231]
  ACH33_16495: tRNA-Phe [K14231]
  ACH33_05645: tRNA-Pro [K14232]
  ACH33_13240: tRNA-Pro [K14232]
  ACH33_00865: tRNA-Pro [K14232]
  ACH33_13980: tRNA-Pro [K14232]
  ACH33_17190: tRNA-Pro [K14232]
  ACH33_17375: tRNA-Pro [K14232]
  ACH33_17810: tRNA-Pro [K14232]
  ACH33_13250: tRNA-Ser [K14233]
  ACH33_13965: tRNA-Ser [K14233]
  ACH33_00065: tRNA-Ser [K14233]
  ACH33_00875: tRNA-Ser [K14233]
  ACH33_00885: tRNA-Ser [K14233]
  ACH33_13255: tRNA-Ser [K14233]
  ACH33_14155: tRNA-Ser [K14233]
  ACH33_15275: tRNA-Ser [K14233]
  ACH33_14000: tRNA-Thr [K14234]
  ACH33_15245: tRNA-Thr [K14234]
  ACH33_16490: tRNA-Thr [K14234]
  ACH33_17235: tRNA-Thr [K14234]
  ACH33_16505: tRNA-Thr [K14234]
  ACH33_17425: tRNA-Thr [K14234]
  ACH33_13970: tRNA-Trp [K14235]
  ACH33_15235: tRNA-Trp [K14235]
  ACH33_15240: tRNA-Tyr [K14236]
  ACH33_16485: tRNA-Tyr [K14236]
  ACH33_17220: tRNA-Tyr [K14236]
  ACH33_17815: tRNA-Val [K14237]
  ACH33_14005: tRNA-Val [K14237]
  ACH33_16510: tRNA-Val [K14237]
  ACH33_17240: tRNA-Val [K14237]
  ACH33_17415: tRNA-Val [K14237]
  ACH33_05660: tRNA-Val [K14237]
  ACH33_15265: tRNA-Val [K14237]
